Pathway: Valine, leucine and isoleucine biosynthesis - Thermosulfuriphilus ammonigenes
KEGG pathway tav00290
Organism: Thermosulfuriphilus ammonigenes (Prokaryotes > Bacteria > Thermodesulfobacteriota > Thermosulfuriphilus)
Derived from the reference map by orthology, which does not show that the pathway is active here.
Class: Metabolism > Amino acid metabolism

Valine/isoleucine biosynthesis, pyruvate => valine / 2-oxobutanoate => isoleucine (module M00019, complete in this genome):
(1) Pyruvate => (S)-2-Acetolactate. (S)-2-Acetolactate + CO2 <=> 2 Pyruvate (R00226, EC 2.2.1.6). Catalysed by acetolactate synthase I/II/III large subunit: ilvB (G4V39_01245); acetolactate synthase I/III small subunit: ilvN (G4V39_01250).
(2) (S)-2-Acetolactate <=> 3-Hydroxy-3-methyl-2-oxobutanoic acid (R05071, EC 1.1.1.86). Catalysed by ketol-acid reductoisomerase: ilvC (G4V39_01255).
(3) 3-Hydroxy-3-methyl-2-oxobutanoic acid <=> (R)-2,3-Dihydroxy-3-methylbutanoate. (R)-2,3-Dihydroxy-3-methylbutanoate + NADP+ <=> 3-Hydroxy-3-methyl-2-oxobutanoic acid + NADPH + H+ (R04440, EC 1.1.1.86). Catalysed by ketol-acid reductoisomerase: ilvC.
* Alternative to steps 2-3: (S)-2-Acetolactate => (R)-2,3-Dihydroxy-3-methylbutanoate. (R)-2,3-Dihydroxy-3-methylbutanoate + NADP+ <=> (S)-2-Acetolactate + NADPH + H+ (R04439, EC 1.1.1.86). Catalysed by ketol-acid reductoisomerase: ilvC.
(4) (R)-2,3-Dihydroxy-3-methylbutanoate => 3-Methyl-2-oxobutanoic acid. (R)-2,3-Dihydroxy-3-methylbutanoate <=> 3-Methyl-2-oxobutanoic acid + H2O (R04441, EC 4.2.1.9). Catalysed by dihydroxy-acid dehydratase: ilvD (G4V39_06215).
(5) 3-Methyl-2-oxobutanoic acid => L-Valine. L-Valine + 2-Oxoglutarate <=> 3-Methyl-2-oxobutanoic acid + L-Glutamate (R01214, EC 2.6.1.42). Catalysed by branched-chain amino acid aminotransferase: G4V39_00320.
(6) New starting compound: 2-Oxobutanoate => (S)-2-Aceto-2-hydroxybutanoate. Pyruvate + 2-Oxobutanoate <=> (S)-2-Aceto-2-hydroxybutanoate + CO2 (R08648, EC 2.2.1.6). Catalysed by acetolactate synthase I/II/III large subunit: ilvB; acetolactate synthase I/III small subunit: ilvN.
(7) (S)-2-Aceto-2-hydroxybutanoate <=> (R)-3-Hydroxy-3-methyl-2-oxopentanoate (R05069, EC 1.1.1.86). Catalysed by ketol-acid reductoisomerase: ilvC.
(8) (R)-3-Hydroxy-3-methyl-2-oxopentanoate <=> (R)-2,3-Dihydroxy-3-methylpentanoate. (R)-2,3-Dihydroxy-3-methylpentanoate + NADP+ <=> (R)-3-Hydroxy-3-methyl-2-oxopentanoate + NADPH + H+ (R05068, EC 1.1.1.86). Catalysed by ketol-acid reductoisomerase: ilvC.
(9) (R)-2,3-Dihydroxy-3-methylpentanoate => (S)-3-Methyl-2-oxopentanoic acid. (R)-2,3-Dihydroxy-3-methylpentanoate <=> (S)-3-Methyl-2-oxopentanoic acid + H2O (R05070, EC 4.2.1.9). Catalysed by dihydroxy-acid dehydratase: ilvD.
(10) (S)-3-Methyl-2-oxopentanoic acid => L-Isoleucine. L-Isoleucine + 2-Oxoglutarate <=> (S)-3-Methyl-2-oxopentanoic acid + L-Glutamate (R02199, EC 2.6.1.42). Catalysed by branched-chain amino acid aminotransferase: G4V39_00320.

Leucine biosynthesis, 2-oxoisovalerate => 2-oxoisocaproate (module M00432, complete in this genome):
(1) 3-Methyl-2-oxobutanoic acid + Acetyl-CoA => alpha-Isopropylmalate. alpha-Isopropylmalate + CoA <=> Acetyl-CoA + 3-Methyl-2-oxobutanoic acid + H2O (R01213, EC 2.3.3.13). Catalysed by 2-isopropylmalate synthase: G4V39_01270, G4V39_05980.
(2) alpha-Isopropylmalate <=> (2R,3S)-3-Isopropylmalate. alpha-Isopropylmalate <=> 2-Isopropylmaleate + H2O (R03968, EC 4.2.1.33). Catalysed by 3-isopropylmalate/(R)-2-methylmalate dehydratase large subunit: leuC (G4V39_01275); 3-isopropylmalate/(R)-2-methylmalate dehydratase small subunit: leuD (G4V39_01280). Then: (2R,3S)-3-Isopropylmalate <=> 2-Isopropylmaleate + H2O (R04001, EC 4.2.1.33). Catalysed by 3-isopropylmalate/(R)-2-methylmalate dehydratase large subunit: leuC; 3-isopropylmalate/(R)-2-methylmalate dehydratase small subunit: leuD.
(3) (2R,3S)-3-Isopropylmalate => 4-Methyl-2-oxopentanoate. (2R,3S)-3-Isopropylmalate + NAD+ <=> (2S)-2-Isopropyl-3-oxosuccinate + NADH + H+ (R04426, EC 1.1.1.85). Catalysed by 3-isopropylmalate dehydrogenase: G4V39_06140. Then: 4-Methyl-2-oxopentanoate + CO2 <=> (2S)-2-Isopropyl-3-oxosuccinate (R01652). Non-enzymatic.

Isoleucine biosynthesis, pyruvate => 2-oxobutanoate (module M00535, partly present):
(1) Pyruvate => (R)-2-Methylmalate. Reaction R07399. No gene is listed for this step.
(2) (R)-2-Methylmalate => 2-Methylmaleate. (R)-2-Methylmalate <=> 2-Methylmaleate + H2O (R03896, EC 4.2.1.35). Catalysed by 3-isopropylmalate/(R)-2-methylmalate dehydratase large subunit: leuC; 3-isopropylmalate/(R)-2-methylmalate dehydratase small subunit: leuD.
(3) 2-Methylmaleate => D-erythro-3-Methylmalate. 2-Methylmaleate + H2O <=> D-erythro-3-Methylmalate (R03898, EC 4.2.1.35). Catalysed by 3-isopropylmalate/(R)-2-methylmalate dehydratase large subunit: leuC; 3-isopropylmalate/(R)-2-methylmalate dehydratase small subunit: leuD.
(4) D-erythro-3-Methylmalate => 2-Oxobutanoate. 2-Oxobutanoate + CO2 + NADH + H+ <=> D-erythro-3-Methylmalate + NAD+ (R00994, EC 1.1.1.85). Catalysed by 3-isopropylmalate dehydrogenase: G4V39_06140.

Further reactions:
* 3-Methyl-2-oxobutanoic acid <=> L-Valine. L-Valine + Pyruvate <=> 3-Methyl-2-oxobutanoic acid + L-Alanine (R01215, EC 2.6.1.66). Catalysed by alanine-synthesizing transaminase: G4V39_05940.
* L-Leucine <=> 4-Methyl-2-oxopentanoate. L-Leucine + 2-Oxoglutarate <=> 4-Methyl-2-oxopentanoate + L-Glutamate (R01090, EC 2.6.1.42). Catalysed by branched-chain amino acid aminotransferase: G4V39_00320.

Compounds on the reference map, across all species:
Pyruvate; Acetyl-CoA; 2-Oxobutanoate; L-Leucine; 3-Methyl-2-oxobutanoic acid; L-Valine; L-Threonine; 4-Methyl-2-oxopentanoate; L-Isoleucine; (S)-3-Methyl-2-oxopentanoic acid; 2-Methylmaleate; alpha-Isopropylmalate; (R)-2-Methylmalate; 2-Isopropylmaleate; 3-Hydroxy-3-methyl-2-oxobutanoic acid; (2S)-2-Isopropyl-3-oxosuccinate; (R)-2,3-Dihydroxy-3-methylbutanoate; (2R,3S)-3-Isopropylmalate; (S)-2-Aceto-2-hydroxybutanoate; (R)-2,3-Dihydroxy-3-methylpentanoate; (S)-2-Acetolactate; D-erythro-3-Methylmalate; (R)-3-Hydroxy-3-methyl-2-oxopentanoate

Modules complete in this genome:
* Valine/isoleucine biosynthesis, pyruvate => valine / 2-oxobutanoate => isoleucine (M00019)
* Leucine biosynthesis, 2-oxoisovalerate => 2-oxoisocaproate (M00432)

Related pathways:
* Glycine, serine and threonine metabolism; Valine, leucine and isoleucine degradation; Pyruvate metabolism
